Phospholipid metabolism in Phytophthora kernoviae

Class: Lipid metabolism. Proteins placed by automatic annotation (unreviewed entries).

Other members. Genes: BBO99_00006562 (A0A3R7MQ51)
